# Toluene degradation - Billgrantia tianxiuensis
KEGG pathway htx00623
Organism: Billgrantia tianxiuensis (Prokaryotes > Bacteria > other Gammaproteobacteria > Billgrantia)
Derived from the reference map by orthology, which does not show that the pathway is active here.
Only part of this genome's gene assignments is listed here.
Class: Metabolism > Xenobiotics biodegradation and metabolism

[Reactions]
  Benzyl alcohol => Benzaldehyde. Benzyl alcohol + NAD+ <=> Benzaldehyde + NADH + H+ (R01763, EC 1.1.1.90). Catalysed by aryl-alcohol dehydrogenase: EKK97_21205.
  3-Methyl-cis,cis-hexadienedioate => 4-Methylmuconolactone. 4-Methylmuconolactone <=> 3-Methyl-cis,cis-hexadienedioate (R05300, EC 5.5.1.1). Catalysed by muconate cycloisomerase: EKK97_21125.
  3-Methyl-cis,cis-hexadienedioate <=> 3-Methylmuconolactone (R09229, EC 5.5.1.1). Catalysed by muconate cycloisomerase: EKK97_21125.
  3-Chloro-2-methyldienelactone => 3-Chloro-2-methylmaleylacetate. 3-Chloro-2-methyldienelactone + H2O <=> 3-Chloro-2-methylmaleylacetate (R09220, EC 3.1.1.45). Catalysed by carboxymethylenebutenolidase: EKK97_04450.
  2-Chloro-5-methyl-cis-dienelactone => 2-Chloro-5-methylmaleylacetate. 2-Chloro-5-methyl-cis-dienelactone + H2O <=> 2-Chloro-5-methylmaleylacetate (R09222, EC 3.1.1.45). Catalysed by carboxymethylenebutenolidase: EKK97_04450.
  2-Chloro-5-methylmaleylacetate => 5-Methylmaleylacetate. 2-Chloro-5-methylmaleylacetate + NADH + H+ <=> 5-Methylmaleylacetate + NAD+ + Hydrochloric acid (R09223, EC 1.3.1.32). Catalysed by maleylacetate reductase: EKK97_21010.
  5-Methylmaleylacetate => 2-Methyl-3-oxoadipate. 5-Methylmaleylacetate + NADH + H+ <=> 2-Methyl-3-oxoadipate + NAD+ (R09224, EC 1.3.1.32). Catalysed by maleylacetate reductase: EKK97_21010.
